Organism: Ornithinimicrobium humiphilum. Proteins placed by automatic annotation (unreviewed entries).

Sub-pathway: malonyl-CoA from acetyl-CoA
Step 1 of 1: acetyl-CoA carboxytransferase (EC 2.1.3.15). Genes: FB476_2290 (A0A543KQM1)
  N(6)-carboxybiotinyl-L-lysyl-[protein] + acetyl-CoA = N(6)-biotinyl-L-lysyl-[protein] + malonyl-CoA [RHEA:54728]

Pathway: malonyl-CoA biosynthesis (lipid metabolism) in Ornithinimicrobium humiphilum.
